# Chromatin organisation > histone chaperone activities

Organism: Acer truncatum
Source: MapMan bin assignment (PLAZA 5.0)

Chromatin organisation > histone chaperone activities > CAF1 histone chaperone complex (5):
- Atru.chr11.1239
- Atru.chr2.218
- Atru.chr4.842
- Atru.chr5.3318
- Atru.chr7.1591

Chromatin organisation > histone chaperone activities > FACT histone chaperone complex (4):
- Atru.chr8.1903
- Atru.chr12.1599
- Atru.chr2.1956
- Atru.chr12.1600

Chromatin organisation > histone chaperone activities > HIRA histone chaperone complex (3):
- Atru.chr13.1565
- Atru.chr3.3302
- Atru.chr7.2044

Chromatin organisation > histone chaperone activities > histone chaperone (ASF1) (1):
Atru.chr11.351

Chromatin organisation > histone chaperone activities > histone chaperone (NASP) (1):
- Atru.chr3.472

Chromatin organisation > histone chaperone activities > histone chaperone (NAP) (2):
Atru.chr7.1616, Atru.chr1.3725

Chromatin organisation > histone chaperone activities > histone chaperone (NRP) (1):
Atru.chr9.2263

Identifier: 12.2
Parent bin: Chromatin organisation
Child terms with annotated genes: Chromatin organisation > histone chaperone activities > CAF1 histone chaperone complex (5); Chromatin organisation > histone chaperone activities > FACT histone chaperone complex (4); Chromatin organisation > histone chaperone activities > HIRA histone chaperone complex (3); Chromatin organisation > histone chaperone activities > histone chaperone (ASF1) (1); Chromatin organisation > histone chaperone activities > histone chaperone (NASP) (1); Chromatin organisation > histone chaperone activities > histone chaperone (NAP) (2); Chromatin organisation > histone chaperone activities > histone chaperone (NRP) (1)
